Aromatic Compound degradation in Noviherbaspirillum autotrophicum TSA66
Subsystem of EMBL GEMs Noviherbaspirillum autotrophicum TSA66, a genome-scale metabolic model of Noviherbaspirillum autotrophicum TSA66. It holds 6 reactions and 1 gene.
The model file names no subsystems; reactions are grouped by the subsystem or pathway that their identifiers have in BiGG, VMH, KEGG or MetaCyc, so a group may be only a fragment of its pathway.

reaction | equation | compartment | EC | gene rule | PMID
BSCT: Benzoylsuccinyl-CoA thiolase | CoA + 4 H+ + O-Succinylbenzoyl-CoA <=> Succinyl-CoA + Benzoyl-CoA | cytosol | - | - | -
SUCBZT1: Succinyl:benzoate CoA transferase | 4 H+ + Succinyl-CoA + Benzoate <=> Succinate + Benzoyl-CoA | cytosol | - | WP_040040295.1 | -
SUCBZT2: Succinyl:4-hydroxybenzoate CoA transferase | 4-Hydroxybenzoate + Succinyl-CoA <=> Succinate + 4 hydroxybenoyl CoA | cytosol | - | WP_040040295.1 | -
4HBZR: 4-hydroxybenzoylCoA reducatse | 6 H+ + 4 hydroxybenoyl CoA + Ferredoxin (reduced form 4:2) => H2O + Benzoyl-CoA + Ferredoxin (oxidized form 4:2) | cytosol | - | - | -
BZALDH: Benzyl alcohol dehydrogenase | NAD+ + Benzyl alcohol <=> H+ + NADH + Benzaldehyde | cytosol | 1.1.1.90 | - | -
BZDH: Benzaldehyde dehydrogenase | H2O + NAD+ + Benzaldehyde => 2 H+ + NADH + Benzoate | cytosol | 1.2.1.29 | - | -